Lanosterol biosynthesis in Zopfia rhizophila CBS 207.26

Class: Terpene metabolism. Proteins placed by automatic annotation (unreviewed entries).

Sub-pathway: lanosterol from farnesyl diphosphate
Step 1 of 3: squalene synthase (EC 2.5.1.21). Genes: K469DRAFT_653379 (A0A6A6EM57)
  2 (2E,6E)-farnesyl diphosphate + NADPH + H(+) = squalene + 2 diphosphate + NADP(+) [RHEA:32295]
  2 (2E,6E)-farnesyl diphosphate + NADH + H(+) = squalene + 2 diphosphate + NAD(+) [RHEA:32299]
Step 2 of 3: squalene monooxygenase (EC 1.14.14.17). Genes: K469DRAFT_778572 (A0A6A6E0U1), K469DRAFT_662354 (A0A6A6E641)
  squalene + reduced [NADPH--hemoprotein reductase] + O2 = (S)-2,3-epoxysqualene + oxidized [NADPH--hemoprotein reductase] + H2O + H(+) [RHEA:25282]
